RNA processing > organelle machinery > RNA modification > C-to-U RNA editing > PPR-type RNA editing factor activities > RNA editing factor (PPME)
Populus trichocarpa, MapMan bin assignment (PLAZA 5.0)

Identifier: 16.11.3.3.4.58
Parent bin: RNA processing > organelle machinery > RNA modification > C-to-U RNA editing > PPR-type RNA editing factor activities

Genes assigned to this bin (1):
- LOC7462491 (pentatricopeptide repeat-containing protein At3g18020)
